ecModel (Yeast-Species-GEMs, ec_Tetrapisispora_blattae_GEM): Reactions with no subsystem (part 10 of 16)
Organism: Henningerozyma blattae
3287 reactions and 553 genes.

1942. 1-phosphatidyl-1D-myo-inositol 3-phosphate (1-16:1, 2-18:1) transport, vacuolar membrane-Golgi membrane (reversible)
   1-phosphatidyl-1D-myo-inositol 3-phosphate (1-16:1, 2-18:1) [Golgi membrane] -> 1-phosphatidyl-1D-myo-inositol 3-phosphate (1-16:1, 2-18:1) [vacuolar membrane]

1943. PI 3,5-P2 phosphatase (1-18:0, 2-18:1), vacuolar membrane, EC 3.1.3.-
   H2O + 1-phosphatidyl-1D-myo-inositol 3,5-bisphosphate (1-18:0, 2-18:1) -> phosphate + 1-phosphatidyl-1D-myo-inositol 3-phosphate (1-18:0, 2-18:1)  (vacuolar membrane)
   Genes: VAC14 and FIG4

1944. 1-phosphatidyl-1D-myo-inositol 3-phosphate (1-18:0, 2-18:1) transport, vacuolar membrane-ER membrane
   1-phosphatidyl-1D-myo-inositol 3-phosphate (1-18:0, 2-18:1) [vacuolar membrane] -> 1-phosphatidyl-1D-myo-inositol 3-phosphate (1-18:0, 2-18:1) [endoplasmic reticulum membrane]

1945. 1-phosphatidyl-1D-myo-inositol 3-phosphate (1-18:0, 2-18:1) transport, vacuolar membrane-ER membrane (reversible)
   1-phosphatidyl-1D-myo-inositol 3-phosphate (1-18:0, 2-18:1) [endoplasmic reticulum membrane] -> 1-phosphatidyl-1D-myo-inositol 3-phosphate (1-18:0, 2-18:1) [vacuolar membrane]

1946. 1-phosphatidyl-1D-myo-inositol 3-phosphate (1-18:0, 2-18:1) transport, vacuolar membrane-Golgi membrane
   1-phosphatidyl-1D-myo-inositol 3-phosphate (1-18:0, 2-18:1) [vacuolar membrane] -> 1-phosphatidyl-1D-myo-inositol 3-phosphate (1-18:0, 2-18:1) [Golgi membrane]

1947. 1-phosphatidyl-1D-myo-inositol 3-phosphate (1-18:0, 2-18:1) transport, vacuolar membrane-Golgi membrane (reversible)
   1-phosphatidyl-1D-myo-inositol 3-phosphate (1-18:0, 2-18:1) [Golgi membrane] -> 1-phosphatidyl-1D-myo-inositol 3-phosphate (1-18:0, 2-18:1) [vacuolar membrane]

1948. PI 3,5-P2 phosphatase (1-18:1, 2-18:1), vacuolar membrane, EC 3.1.3.-
   H2O + 1-phosphatidyl-1D-myo-inositol 3,5-bisphosphate (1-18:1, 2-18:1) -> phosphate + 1-phosphatidyl-1D-myo-inositol 3-phosphate (1-18:1, 2-18:1)  (vacuolar membrane)
   Genes: VAC14 and FIG4

1949. 1-phosphatidyl-1D-myo-inositol 3-phosphate (1-18:1, 2-18:1) transport, vacuolar membrane-ER membrane
   1-phosphatidyl-1D-myo-inositol 3-phosphate (1-18:1, 2-18:1) [vacuolar membrane] -> 1-phosphatidyl-1D-myo-inositol 3-phosphate (1-18:1, 2-18:1) [endoplasmic reticulum membrane]

1950. 1-phosphatidyl-1D-myo-inositol 3-phosphate (1-18:1, 2-18:1) transport, vacuolar membrane-ER membrane (reversible)
   1-phosphatidyl-1D-myo-inositol 3-phosphate (1-18:1, 2-18:1) [endoplasmic reticulum membrane] -> 1-phosphatidyl-1D-myo-inositol 3-phosphate (1-18:1, 2-18:1) [vacuolar membrane]

1951. 1-phosphatidyl-1D-myo-inositol 3-phosphate (1-18:1, 2-18:1) transport, vacuolar membrane-Golgi membrane
   1-phosphatidyl-1D-myo-inositol 3-phosphate (1-18:1, 2-18:1) [vacuolar membrane] -> 1-phosphatidyl-1D-myo-inositol 3-phosphate (1-18:1, 2-18:1) [Golgi membrane]

1952. 1-phosphatidyl-1D-myo-inositol 3-phosphate (1-18:1, 2-18:1) transport, vacuolar membrane-Golgi membrane (reversible)
   1-phosphatidyl-1D-myo-inositol 3-phosphate (1-18:1, 2-18:1) [Golgi membrane] -> 1-phosphatidyl-1D-myo-inositol 3-phosphate (1-18:1, 2-18:1) [vacuolar membrane]

1953. DGPP phosphatase (1-16:0, 2-16:1), Golgi membrane, EC 3.1.3.-, 3.1.3.4
   H2O + 1,2-diacylglycerol 3-diphosphate (1-16:0, 2-16:1) -> phosphatidate (1-16:0, 2-16:1) + phosphate + H+  (Golgi membrane)
   Genes: LPP1

1954. PA kinase (1-16:0, 2-16:1), Golgi membrane
   phosphatidate (1-16:0, 2-16:1) + ATP -> ADP + 1,2-diacylglycerol 3-diphosphate (1-16:0, 2-16:1)  (Golgi membrane)

1955. PA kinase (1-16:0, 2-16:1), Golgi membrane (reversible)
   ADP + 1,2-diacylglycerol 3-diphosphate (1-16:0, 2-16:1) -> phosphatidate (1-16:0, 2-16:1) + ATP  (Golgi membrane)

1956. phosphatidate (1-16:0, 2-16:1) transport, ER membrane-Golgi membrane (reversible)
   phosphatidate (1-16:0, 2-16:1) [Golgi membrane] -> phosphatidate (1-16:0, 2-16:1) [endoplasmic reticulum membrane]

1957. phosphatidate (1-16:0, 2-16:1) transport, ER membrane-mitochondrial membrane
   phosphatidate (1-16:0, 2-16:1) [endoplasmic reticulum membrane] -> phosphatidate (1-16:0, 2-16:1) [mitochondrial membrane]

1958. phosphatidate (1-16:0, 2-16:1) transport, ER membrane-mitochondrial membrane (reversible)
   phosphatidate (1-16:0, 2-16:1) [mitochondrial membrane] -> phosphatidate (1-16:0, 2-16:1) [endoplasmic reticulum membrane]

1959. phosphatidate (1-16:0, 2-16:1) transport, ER membrane-Golgi membrane
   phosphatidate (1-16:0, 2-16:1) [endoplasmic reticulum membrane] -> phosphatidate (1-16:0, 2-16:1) [Golgi membrane]

1960. phosphatidate (1-16:0, 2-16:1) transport, ER membrane-vacuolar membrane
   phosphatidate (1-16:0, 2-16:1) [endoplasmic reticulum membrane] -> phosphatidate (1-16:0, 2-16:1) [vacuolar membrane]

1961. PA kinase (1-16:0, 2-16:1), vacuolar membrane
   phosphatidate (1-16:0, 2-16:1) + ATP -> ADP + 1,2-diacylglycerol 3-diphosphate (1-16:0, 2-16:1)  (vacuolar membrane)

1962. PA kinase (1-16:0, 2-16:1), vacuolar membrane (reversible)
   ADP + 1,2-diacylglycerol 3-diphosphate (1-16:0, 2-16:1) -> phosphatidate (1-16:0, 2-16:1) + ATP  (vacuolar membrane)

1963. phosphatidate (1-16:0, 2-16:1) transport, ER membrane-vacuolar membrane (reversible)
   phosphatidate (1-16:0, 2-16:1) [vacuolar membrane] -> phosphatidate (1-16:0, 2-16:1) [endoplasmic reticulum membrane]

1964. phosphatidate (1-16:0, 2-16:1) [endoplasmic reticulum membrane] SLIME rxn
   phosphatidate (1-16:0, 2-16:1) [endoplasmic reticulum membrane] -> 0.64487 phosphatidate backbone [endoplasmic reticulum membrane] + 0.256429 C16:0 chain [cytoplasm] + 0.254413 C16:1 chain [cytoplasm]

1965. phosphatidate transport
   phosphatidate backbone [endoplasmic reticulum membrane] -> phosphatidate backbone [cytoplasm]

1966. phosphatidate (1-16:0, 2-16:1) transport, cell envelope-ER membrane (reversible)
   phosphatidate (1-16:0, 2-16:1) [endoplasmic reticulum membrane] -> phosphatidate (1-16:0, 2-16:1) [cell envelope]

1967. phosphatidate (1-16:0, 2-16:1) transport, cell envelope-ER membrane
   phosphatidate (1-16:0, 2-16:1) [cell envelope] -> phosphatidate (1-16:0, 2-16:1) [endoplasmic reticulum membrane]

1968. DGPP phosphatase (1-16:1, 2-16:1), Golgi membrane, EC 3.1.3.-, 3.1.3.4
   H2O + 1,2-diacylglycerol 3-diphosphate (1-16:1, 2-16:1) -> phosphate + phosphatidate (1-16:1, 2-16:1) + H+  (Golgi membrane)
   Genes: LPP1

1969. PA kinase (1-16:1, 2-16:1), Golgi membrane
   phosphatidate (1-16:1, 2-16:1) + ATP -> ADP + 1,2-diacylglycerol 3-diphosphate (1-16:1, 2-16:1)  (Golgi membrane)

1970. PA kinase (1-16:1, 2-16:1), Golgi membrane (reversible)
   ADP + 1,2-diacylglycerol 3-diphosphate (1-16:1, 2-16:1) -> phosphatidate (1-16:1, 2-16:1) + ATP  (Golgi membrane)

1971. phosphatidate (1-16:1, 2-16:1) transport, ER membrane-Golgi membrane (reversible)
   phosphatidate (1-16:1, 2-16:1) [Golgi membrane] -> phosphatidate (1-16:1, 2-16:1) [endoplasmic reticulum membrane]

1972. phosphatidate (1-16:1, 2-16:1) transport, ER membrane-mitochondrial membrane
   phosphatidate (1-16:1, 2-16:1) [endoplasmic reticulum membrane] -> phosphatidate (1-16:1, 2-16:1) [mitochondrial membrane]

1973. phosphatidate (1-16:1, 2-16:1) transport, ER membrane-mitochondrial membrane (reversible)
   phosphatidate (1-16:1, 2-16:1) [mitochondrial membrane] -> phosphatidate (1-16:1, 2-16:1) [endoplasmic reticulum membrane]

1974. phosphatidate (1-16:1, 2-16:1) transport, ER membrane-Golgi membrane
   phosphatidate (1-16:1, 2-16:1) [endoplasmic reticulum membrane] -> phosphatidate (1-16:1, 2-16:1) [Golgi membrane]

1975. phosphatidate (1-16:1, 2-16:1) transport, ER membrane-vacuolar membrane
   phosphatidate (1-16:1, 2-16:1) [endoplasmic reticulum membrane] -> phosphatidate (1-16:1, 2-16:1) [vacuolar membrane]

1976. PA kinase (1-16:1, 2-16:1), vacuolar membrane
   phosphatidate (1-16:1, 2-16:1) + ATP -> ADP + 1,2-diacylglycerol 3-diphosphate (1-16:1, 2-16:1)  (vacuolar membrane)

1977. PA kinase (1-16:1, 2-16:1), vacuolar membrane (reversible)
   ADP + 1,2-diacylglycerol 3-diphosphate (1-16:1, 2-16:1) -> phosphatidate (1-16:1, 2-16:1) + ATP  (vacuolar membrane)

1978. phosphatidate (1-16:1, 2-16:1) transport, ER membrane-vacuolar membrane (reversible)
   phosphatidate (1-16:1, 2-16:1) [vacuolar membrane] -> phosphatidate (1-16:1, 2-16:1) [endoplasmic reticulum membrane]

1979. phosphatidate (1-16:1, 2-16:1) [endoplasmic reticulum membrane] SLIME rxn
   phosphatidate (1-16:1, 2-16:1) [endoplasmic reticulum membrane] -> 0.64487 phosphatidate backbone [endoplasmic reticulum membrane] + 0.508826 C16:1 chain [cytoplasm]

1980. phosphatidate (1-16:1, 2-16:1) transport, cell envelope-ER membrane (reversible)
   phosphatidate (1-16:1, 2-16:1) [endoplasmic reticulum membrane] -> phosphatidate (1-16:1, 2-16:1) [cell envelope]

1981. phosphatidate (1-16:1, 2-16:1) transport, cell envelope-ER membrane
   phosphatidate (1-16:1, 2-16:1) [cell envelope] -> phosphatidate (1-16:1, 2-16:1) [endoplasmic reticulum membrane]

1982. DGPP phosphatase (1-18:0, 2-16:1), Golgi membrane, EC 3.1.3.-, 3.1.3.4
   H2O + 1,2-diacylglycerol 3-diphosphate (1-18:0, 2-16:1) -> phosphate + phosphatidate (1-18:0, 2-16:1) + H+  (Golgi membrane)
   Genes: LPP1

1983. PA kinase (1-18:0, 2-16:1), Golgi membrane
   phosphatidate (1-18:0, 2-16:1) + ATP -> ADP + 1,2-diacylglycerol 3-diphosphate (1-18:0, 2-16:1)  (Golgi membrane)

1984. PA kinase (1-18:0, 2-16:1), Golgi membrane (reversible)
   ADP + 1,2-diacylglycerol 3-diphosphate (1-18:0, 2-16:1) -> phosphatidate (1-18:0, 2-16:1) + ATP  (Golgi membrane)

1985. phosphatidate (1-18:0, 2-16:1) transport, ER membrane-Golgi membrane (reversible)
   phosphatidate (1-18:0, 2-16:1) [Golgi membrane] -> phosphatidate (1-18:0, 2-16:1) [endoplasmic reticulum membrane]

1986. phosphatidate (1-18:0, 2-16:1) transport, ER membrane-mitochondrial membrane
   phosphatidate (1-18:0, 2-16:1) [endoplasmic reticulum membrane] -> phosphatidate (1-18:0, 2-16:1) [mitochondrial membrane]

1987. phosphatidate (1-18:0, 2-16:1) transport, ER membrane-mitochondrial membrane (reversible)
   phosphatidate (1-18:0, 2-16:1) [mitochondrial membrane] -> phosphatidate (1-18:0, 2-16:1) [endoplasmic reticulum membrane]

1988. phosphatidate (1-18:0, 2-16:1) transport, ER membrane-Golgi membrane
   phosphatidate (1-18:0, 2-16:1) [endoplasmic reticulum membrane] -> phosphatidate (1-18:0, 2-16:1) [Golgi membrane]

1989. phosphatidate (1-18:0, 2-16:1) transport, ER membrane-vacuolar membrane
   phosphatidate (1-18:0, 2-16:1) [endoplasmic reticulum membrane] -> phosphatidate (1-18:0, 2-16:1) [vacuolar membrane]

1990. PA kinase (1-18:0, 2-16:1), vacuolar membrane
   phosphatidate (1-18:0, 2-16:1) + ATP -> ADP + 1,2-diacylglycerol 3-diphosphate (1-18:0, 2-16:1)  (vacuolar membrane)

1991. PA kinase (1-18:0, 2-16:1), vacuolar membrane (reversible)
   ADP + 1,2-diacylglycerol 3-diphosphate (1-18:0, 2-16:1) -> phosphatidate (1-18:0, 2-16:1) + ATP  (vacuolar membrane)

1992. phosphatidate (1-18:0, 2-16:1) transport, ER membrane-vacuolar membrane (reversible)
   phosphatidate (1-18:0, 2-16:1) [vacuolar membrane] -> phosphatidate (1-18:0, 2-16:1) [endoplasmic reticulum membrane]

1993. phosphatidate (1-18:0, 2-16:1) [endoplasmic reticulum membrane] SLIME rxn
   phosphatidate (1-18:0, 2-16:1) [endoplasmic reticulum membrane] -> 0.67494 phosphatidate backbone [endoplasmic reticulum membrane] + 0.254413 C16:1 chain [cytoplasm] + 0.284483 C18:0 chain [cytoplasm]

1994. phosphatidate (1-18:0, 2-16:1) transport, cell envelope-ER membrane (reversible)
   phosphatidate (1-18:0, 2-16:1) [endoplasmic reticulum membrane] -> phosphatidate (1-18:0, 2-16:1) [cell envelope]

1995. phosphatidate (1-18:0, 2-16:1) transport, cell envelope-ER membrane
   phosphatidate (1-18:0, 2-16:1) [cell envelope] -> phosphatidate (1-18:0, 2-16:1) [endoplasmic reticulum membrane]

1996. DGPP phosphatase (1-18:1, 2-16:1), Golgi membrane, EC 3.1.3.-, 3.1.3.4
   H2O + 1,2-diacylglycerol 3-diphosphate (1-18:1, 2-16:1) -> phosphate + phosphatidate (1-18:1, 2-16:1) + H+  (Golgi membrane)
   Genes: LPP1

1997. PA kinase (1-18:1, 2-16:1), Golgi membrane
   phosphatidate (1-18:1, 2-16:1) + ATP -> ADP + 1,2-diacylglycerol 3-diphosphate (1-18:1, 2-16:1)  (Golgi membrane)

1998. PA kinase (1-18:1, 2-16:1), Golgi membrane (reversible)
   ADP + 1,2-diacylglycerol 3-diphosphate (1-18:1, 2-16:1) -> phosphatidate (1-18:1, 2-16:1) + ATP  (Golgi membrane)

1999. phosphatidate (1-18:1, 2-16:1) transport, ER membrane-Golgi membrane (reversible)
   phosphatidate (1-18:1, 2-16:1) [Golgi membrane] -> phosphatidate (1-18:1, 2-16:1) [endoplasmic reticulum membrane]

2000. phosphatidate (1-18:1, 2-16:1) transport, ER membrane-mitochondrial membrane
   phosphatidate (1-18:1, 2-16:1) [endoplasmic reticulum membrane] -> phosphatidate (1-18:1, 2-16:1) [mitochondrial membrane]

2001. phosphatidate (1-18:1, 2-16:1) transport, ER membrane-mitochondrial membrane (reversible)
   phosphatidate (1-18:1, 2-16:1) [mitochondrial membrane] -> phosphatidate (1-18:1, 2-16:1) [endoplasmic reticulum membrane]

2002. phosphatidate (1-18:1, 2-16:1) transport, ER membrane-Golgi membrane
   phosphatidate (1-18:1, 2-16:1) [endoplasmic reticulum membrane] -> phosphatidate (1-18:1, 2-16:1) [Golgi membrane]

2003. phosphatidate (1-18:1, 2-16:1) transport, ER membrane-vacuolar membrane
   phosphatidate (1-18:1, 2-16:1) [endoplasmic reticulum membrane] -> phosphatidate (1-18:1, 2-16:1) [vacuolar membrane]

2004. PA kinase (1-18:1, 2-16:1), vacuolar membrane
   phosphatidate (1-18:1, 2-16:1) + ATP -> ADP + 1,2-diacylglycerol 3-diphosphate (1-18:1, 2-16:1)  (vacuolar membrane)

2005. PA kinase (1-18:1, 2-16:1), vacuolar membrane (reversible)
   ADP + 1,2-diacylglycerol 3-diphosphate (1-18:1, 2-16:1) -> phosphatidate (1-18:1, 2-16:1) + ATP  (vacuolar membrane)

2006. phosphatidate (1-18:1, 2-16:1) transport, ER membrane-vacuolar membrane (reversible)
   phosphatidate (1-18:1, 2-16:1) [vacuolar membrane] -> phosphatidate (1-18:1, 2-16:1) [endoplasmic reticulum membrane]

2007. phosphatidate (1-18:1, 2-16:1) [endoplasmic reticulum membrane] SLIME rxn
   phosphatidate (1-18:1, 2-16:1) [endoplasmic reticulum membrane] -> 0.672924 phosphatidate backbone [endoplasmic reticulum membrane] + 0.254413 C16:1 chain [cytoplasm] + 0.282467 C18:1 chain [cytoplasm]

2008. phosphatidate (1-18:1, 2-16:1) transport, cell envelope-ER membrane (reversible)
   phosphatidate (1-18:1, 2-16:1) [endoplasmic reticulum membrane] -> phosphatidate (1-18:1, 2-16:1) [cell envelope]

2009. phosphatidate (1-18:1, 2-16:1) transport, cell envelope-ER membrane
   phosphatidate (1-18:1, 2-16:1) [cell envelope] -> phosphatidate (1-18:1, 2-16:1) [endoplasmic reticulum membrane]

2010. DGPP phosphatase (1-16:0, 2-18:1), Golgi membrane, EC 3.1.3.-, 3.1.3.4
   H2O + 1,2-diacylglycerol 3-diphosphate (1-16:0, 2-18:1) -> phosphate + phosphatidate (1-16:0, 2-18:1) + H+  (Golgi membrane)
   Genes: LPP1

2011. PA kinase (1-16:0, 2-18:1), Golgi membrane
   phosphatidate (1-16:0, 2-18:1) + ATP -> ADP + 1,2-diacylglycerol 3-diphosphate (1-16:0, 2-18:1)  (Golgi membrane)

2012. PA kinase (1-16:0, 2-18:1), Golgi membrane (reversible)
   ADP + 1,2-diacylglycerol 3-diphosphate (1-16:0, 2-18:1) -> phosphatidate (1-16:0, 2-18:1) + ATP  (Golgi membrane)

2013. phosphatidate (1-16:0, 2-18:1) transport, ER membrane-Golgi membrane (reversible)
   phosphatidate (1-16:0, 2-18:1) [Golgi membrane] -> phosphatidate (1-16:0, 2-18:1) [endoplasmic reticulum membrane]

2014. phosphatidate (1-16:0, 2-18:1) transport, ER membrane-mitochondrial membrane
   phosphatidate (1-16:0, 2-18:1) [endoplasmic reticulum membrane] -> phosphatidate (1-16:0, 2-18:1) [mitochondrial membrane]

2015. phosphatidate (1-16:0, 2-18:1) transport, ER membrane-mitochondrial membrane (reversible)
   phosphatidate (1-16:0, 2-18:1) [mitochondrial membrane] -> phosphatidate (1-16:0, 2-18:1) [endoplasmic reticulum membrane]

2016. phosphatidate (1-16:0, 2-18:1) transport, ER membrane-Golgi membrane
   phosphatidate (1-16:0, 2-18:1) [endoplasmic reticulum membrane] -> phosphatidate (1-16:0, 2-18:1) [Golgi membrane]

2017. phosphatidate (1-16:0, 2-18:1) transport, ER membrane-vacuolar membrane
   phosphatidate (1-16:0, 2-18:1) [endoplasmic reticulum membrane] -> phosphatidate (1-16:0, 2-18:1) [vacuolar membrane]

2018. PA kinase (1-16:0, 2-18:1), vacuolar membrane
   phosphatidate (1-16:0, 2-18:1) + ATP -> ADP + 1,2-diacylglycerol 3-diphosphate (1-16:0, 2-18:1)  (vacuolar membrane)

2019. PA kinase (1-16:0, 2-18:1), vacuolar membrane (reversible)
   ADP + 1,2-diacylglycerol 3-diphosphate (1-16:0, 2-18:1) -> phosphatidate (1-16:0, 2-18:1) + ATP  (vacuolar membrane)

2020. phosphatidate (1-16:0, 2-18:1) transport, ER membrane-vacuolar membrane (reversible)
   phosphatidate (1-16:0, 2-18:1) [vacuolar membrane] -> phosphatidate (1-16:0, 2-18:1) [endoplasmic reticulum membrane]

2021. phosphatidate (1-16:0, 2-18:1) [endoplasmic reticulum membrane] SLIME rxn
   phosphatidate (1-16:0, 2-18:1) [endoplasmic reticulum membrane] -> 0.67494 phosphatidate backbone [endoplasmic reticulum membrane] + 0.256429 C16:0 chain [cytoplasm] + 0.282467 C18:1 chain [cytoplasm]

2022. phosphatidate (1-16:0, 2-18:1) transport, lipid particle-ER membrane (reversible)
   phosphatidate (1-16:0, 2-18:1) [endoplasmic reticulum membrane] -> phosphatidate (1-16:0, 2-18:1) [lipid particle]

2023. phosphatidate (1-16:0, 2-18:1) transport, lipid particle-ER membrane
   phosphatidate (1-16:0, 2-18:1) [lipid particle] -> phosphatidate (1-16:0, 2-18:1) [endoplasmic reticulum membrane]

2024. phosphatidate (1-16:0, 2-18:1) transport, cell envelope-ER membrane (reversible)
   phosphatidate (1-16:0, 2-18:1) [endoplasmic reticulum membrane] -> phosphatidate (1-16:0, 2-18:1) [cell envelope]

2025. phosphatidate (1-16:0, 2-18:1) transport, cell envelope-ER membrane
   phosphatidate (1-16:0, 2-18:1) [cell envelope] -> phosphatidate (1-16:0, 2-18:1) [endoplasmic reticulum membrane]

2026. DGPP phosphatase (1-16:1, 2-18:1), Golgi membrane, EC 3.1.3.-, 3.1.3.4
   H2O + 1,2-diacylglycerol 3-diphosphate (1-16:1, 2-18:1) -> phosphate + phosphatidate (1-16:1, 2-18:1) + H+  (Golgi membrane)
   Genes: LPP1

2027. PA kinase (1-16:1, 2-18:1), Golgi membrane
   phosphatidate (1-16:1, 2-18:1) + ATP -> ADP + 1,2-diacylglycerol 3-diphosphate (1-16:1, 2-18:1)  (Golgi membrane)

2028. PA kinase (1-16:1, 2-18:1), Golgi membrane (reversible)
   ADP + 1,2-diacylglycerol 3-diphosphate (1-16:1, 2-18:1) -> phosphatidate (1-16:1, 2-18:1) + ATP  (Golgi membrane)

2029. phosphatidate (1-16:1, 2-18:1) transport, ER membrane-Golgi membrane (reversible)
   phosphatidate (1-16:1, 2-18:1) [Golgi membrane] -> phosphatidate (1-16:1, 2-18:1) [endoplasmic reticulum membrane]

2030. phosphatidate (1-16:1, 2-18:1) transport, ER membrane-mitochondrial membrane
   phosphatidate (1-16:1, 2-18:1) [endoplasmic reticulum membrane] -> phosphatidate (1-16:1, 2-18:1) [mitochondrial membrane]

2031. phosphatidate (1-16:1, 2-18:1) transport, ER membrane-mitochondrial membrane (reversible)
   phosphatidate (1-16:1, 2-18:1) [mitochondrial membrane] -> phosphatidate (1-16:1, 2-18:1) [endoplasmic reticulum membrane]

2032. phosphatidate (1-16:1, 2-18:1) transport, ER membrane-Golgi membrane
   phosphatidate (1-16:1, 2-18:1) [endoplasmic reticulum membrane] -> phosphatidate (1-16:1, 2-18:1) [Golgi membrane]

2033. phosphatidate (1-16:1, 2-18:1) transport, ER membrane-vacuolar membrane
   phosphatidate (1-16:1, 2-18:1) [endoplasmic reticulum membrane] -> phosphatidate (1-16:1, 2-18:1) [vacuolar membrane]

2034. PA kinase (1-16:1, 2-18:1), vacuolar membrane
   phosphatidate (1-16:1, 2-18:1) + ATP -> ADP + 1,2-diacylglycerol 3-diphosphate (1-16:1, 2-18:1)  (vacuolar membrane)

2035. PA kinase (1-16:1, 2-18:1), vacuolar membrane (reversible)
   ADP + 1,2-diacylglycerol 3-diphosphate (1-16:1, 2-18:1) -> phosphatidate (1-16:1, 2-18:1) + ATP  (vacuolar membrane)

2036. phosphatidate (1-16:1, 2-18:1) transport, ER membrane-vacuolar membrane (reversible)
   phosphatidate (1-16:1, 2-18:1) [vacuolar membrane] -> phosphatidate (1-16:1, 2-18:1) [endoplasmic reticulum membrane]

2037. phosphatidate (1-16:1, 2-18:1) [endoplasmic reticulum membrane] SLIME rxn
   phosphatidate (1-16:1, 2-18:1) [endoplasmic reticulum membrane] -> 0.672924 phosphatidate backbone [endoplasmic reticulum membrane] + 0.254413 C16:1 chain [cytoplasm] + 0.282467 C18:1 chain [cytoplasm]

2038. phosphatidate (1-16:1, 2-18:1) transport, lipid particle-ER membrane (reversible)
   phosphatidate (1-16:1, 2-18:1) [endoplasmic reticulum membrane] -> phosphatidate (1-16:1, 2-18:1) [lipid particle]

2039. phosphatidate (1-16:1, 2-18:1) transport, lipid particle-ER membrane
   phosphatidate (1-16:1, 2-18:1) [lipid particle] -> phosphatidate (1-16:1, 2-18:1) [endoplasmic reticulum membrane]

2040. phosphatidate (1-16:1, 2-18:1) transport, cell envelope-ER membrane (reversible)
   phosphatidate (1-16:1, 2-18:1) [endoplasmic reticulum membrane] -> phosphatidate (1-16:1, 2-18:1) [cell envelope]

2041. phosphatidate (1-16:1, 2-18:1) transport, cell envelope-ER membrane
   phosphatidate (1-16:1, 2-18:1) [cell envelope] -> phosphatidate (1-16:1, 2-18:1) [endoplasmic reticulum membrane]

2042. DGPP phosphatase (1-18:0, 2-18:1), Golgi membrane, EC 3.1.3.-, 3.1.3.4
   H2O + 1,2-diacylglycerol 3-diphosphate (1-18:0, 2-18:1) -> phosphate + phosphatidate (1-18:0, 2-18:1) + H+  (Golgi membrane)
   Genes: LPP1

2043. PA kinase (1-18:0, 2-18:1), Golgi membrane
   phosphatidate (1-18:0, 2-18:1) + ATP -> ADP + 1,2-diacylglycerol 3-diphosphate (1-18:0, 2-18:1)  (Golgi membrane)

2044. PA kinase (1-18:0, 2-18:1), Golgi membrane (reversible)
   ADP + 1,2-diacylglycerol 3-diphosphate (1-18:0, 2-18:1) -> phosphatidate (1-18:0, 2-18:1) + ATP  (Golgi membrane)

2045. phosphatidate (1-18:0, 2-18:1) transport, ER membrane-Golgi membrane (reversible)
   phosphatidate (1-18:0, 2-18:1) [Golgi membrane] -> phosphatidate (1-18:0, 2-18:1) [endoplasmic reticulum membrane]

2046. phosphatidate (1-18:0, 2-18:1) transport, ER membrane-Golgi membrane
   phosphatidate (1-18:0, 2-18:1) [endoplasmic reticulum membrane] -> phosphatidate (1-18:0, 2-18:1) [Golgi membrane]

2047. phosphatidate (1-18:0, 2-18:1) transport, ER membrane-vacuolar membrane
   phosphatidate (1-18:0, 2-18:1) [endoplasmic reticulum membrane] -> phosphatidate (1-18:0, 2-18:1) [vacuolar membrane]

2048. PA kinase (1-18:0, 2-18:1), vacuolar membrane
   phosphatidate (1-18:0, 2-18:1) + ATP -> ADP + 1,2-diacylglycerol 3-diphosphate (1-18:0, 2-18:1)  (vacuolar membrane)

2049. PA kinase (1-18:0, 2-18:1), vacuolar membrane (reversible)
   ADP + 1,2-diacylglycerol 3-diphosphate (1-18:0, 2-18:1) -> phosphatidate (1-18:0, 2-18:1) + ATP  (vacuolar membrane)

2050. phosphatidate (1-18:0, 2-18:1) transport, ER membrane-vacuolar membrane (reversible)
   phosphatidate (1-18:0, 2-18:1) [vacuolar membrane] -> phosphatidate (1-18:0, 2-18:1) [endoplasmic reticulum membrane]

2051. phosphatidate (1-18:0, 2-18:1) [endoplasmic reticulum membrane] SLIME rxn
   phosphatidate (1-18:0, 2-18:1) [endoplasmic reticulum membrane] -> 0.702993 phosphatidate backbone [endoplasmic reticulum membrane] + 0.284483 C18:0 chain [cytoplasm] + 0.282467 C18:1 chain [cytoplasm]

2052. phosphatidate (1-18:0, 2-18:1) transport, lipid particle-ER membrane (reversible)
   phosphatidate (1-18:0, 2-18:1) [endoplasmic reticulum membrane] -> phosphatidate (1-18:0, 2-18:1) [lipid particle]

2053. phosphatidate (1-18:0, 2-18:1) transport, lipid particle-ER membrane
   phosphatidate (1-18:0, 2-18:1) [lipid particle] -> phosphatidate (1-18:0, 2-18:1) [endoplasmic reticulum membrane]

2054. phosphatidate (1-18:0, 2-18:1) transport, cell envelope-ER membrane (reversible)
   phosphatidate (1-18:0, 2-18:1) [endoplasmic reticulum membrane] -> phosphatidate (1-18:0, 2-18:1) [cell envelope]

2055. phosphatidate (1-18:0, 2-18:1) transport, cell envelope-ER membrane
   phosphatidate (1-18:0, 2-18:1) [cell envelope] -> phosphatidate (1-18:0, 2-18:1) [endoplasmic reticulum membrane]

2056. DGPP phosphatase (1-18:1, 2-18:1), Golgi membrane, EC 3.1.3.-, 3.1.3.4
   H2O + 1,2-diacylglycerol 3-diphosphate (1-18:1, 2-18:1) -> phosphate + phosphatidate (1-18:1, 2-18:1) + H+  (Golgi membrane)
   Genes: LPP1

2057. PA kinase (1-18:1, 2-18:1), Golgi membrane
   phosphatidate (1-18:1, 2-18:1) + ATP -> ADP + 1,2-diacylglycerol 3-diphosphate (1-18:1, 2-18:1)  (Golgi membrane)

2058. PA kinase (1-18:1, 2-18:1), Golgi membrane (reversible)
   ADP + 1,2-diacylglycerol 3-diphosphate (1-18:1, 2-18:1) -> phosphatidate (1-18:1, 2-18:1) + ATP  (Golgi membrane)

2059. phosphatidate (1-18:1, 2-18:1) transport, ER membrane-Golgi membrane (reversible)
   phosphatidate (1-18:1, 2-18:1) [Golgi membrane] -> phosphatidate (1-18:1, 2-18:1) [endoplasmic reticulum membrane]

2060. phosphatidate (1-18:1, 2-18:1) transport, ER membrane-Golgi membrane
   phosphatidate (1-18:1, 2-18:1) [endoplasmic reticulum membrane] -> phosphatidate (1-18:1, 2-18:1) [Golgi membrane]

2061. phosphatidate (1-18:1, 2-18:1) transport, ER membrane-vacuolar membrane
   phosphatidate (1-18:1, 2-18:1) [endoplasmic reticulum membrane] -> phosphatidate (1-18:1, 2-18:1) [vacuolar membrane]

2062. PA kinase (1-18:1, 2-18:1), vacuolar membrane
   phosphatidate (1-18:1, 2-18:1) + ATP -> ADP + 1,2-diacylglycerol 3-diphosphate (1-18:1, 2-18:1)  (vacuolar membrane)

2063. PA kinase (1-18:1, 2-18:1), vacuolar membrane (reversible)
   ADP + 1,2-diacylglycerol 3-diphosphate (1-18:1, 2-18:1) -> phosphatidate (1-18:1, 2-18:1) + ATP  (vacuolar membrane)

2064. phosphatidate (1-18:1, 2-18:1) transport, ER membrane-vacuolar membrane (reversible)
   phosphatidate (1-18:1, 2-18:1) [vacuolar membrane] -> phosphatidate (1-18:1, 2-18:1) [endoplasmic reticulum membrane]

2065. phosphatidate (1-18:1, 2-18:1) [endoplasmic reticulum membrane] SLIME rxn
   phosphatidate (1-18:1, 2-18:1) [endoplasmic reticulum membrane] -> 0.700978 phosphatidate backbone [endoplasmic reticulum membrane] + 0.564934 C18:1 chain [cytoplasm]

2066. phosphatidate (1-18:1, 2-18:1) transport, lipid particle-ER membrane (reversible)
   phosphatidate (1-18:1, 2-18:1) [endoplasmic reticulum membrane] -> phosphatidate (1-18:1, 2-18:1) [lipid particle]

2067. phosphatidate (1-18:1, 2-18:1) transport, lipid particle-ER membrane
   phosphatidate (1-18:1, 2-18:1) [lipid particle] -> phosphatidate (1-18:1, 2-18:1) [endoplasmic reticulum membrane]

2068. phosphatidate (1-18:1, 2-18:1) transport, cell envelope-ER membrane (reversible)
   phosphatidate (1-18:1, 2-18:1) [endoplasmic reticulum membrane] -> phosphatidate (1-18:1, 2-18:1) [cell envelope]

2069. phosphatidate (1-18:1, 2-18:1) transport, cell envelope-ER membrane
   phosphatidate (1-18:1, 2-18:1) [cell envelope] -> phosphatidate (1-18:1, 2-18:1) [endoplasmic reticulum membrane]

2070. episteryl ester hydrolase (16:1), lipid particle, EC 3.1.1.13
   H2O + episteryl palmitoleate -> H+ + palmitoleate + episterol  (lipid particle)
   Genes: YEH1

2071. hexadecenoate (n-C16:1) transport, cytoplasm-lipid particle (reversible)
   palmitoleate [lipid particle] -> palmitoleate [cytoplasm]

2072. palmitoleate [cytoplasm] SLIME rxn
   palmitoleate -> 0.253405 fatty acid backbone + 0.254413 C16:1 chain  (cytoplasm)

2073. fatty acid transport
   palmitoleate [cytoplasm] -> palmitoleate [peroxisome]

2074. fatty acid transport (reversible)
   palmitoleate [peroxisome] -> palmitoleate [cytoplasm]

2075. palmitoleate transport, cytoplasm-ER membrane
   palmitoleate [cytoplasm] -> palmitoleate [endoplasmic reticulum membrane]

2076. palmitoleate transport, cytoplasm-ER membrane (reversible)
   palmitoleate [endoplasmic reticulum membrane] -> palmitoleate [cytoplasm]

2077. hexadecenoate (n-C16:1) transport, cytoplasm-lipid particle
   palmitoleate [cytoplasm] -> palmitoleate [lipid particle]

2078. hexadecenoate (n-C16:1) transport (reversible)
   palmitoleate [cytoplasm] -> palmitoleate [extracellular]

2079. hexadecenoate (n-C16:1) transport
   palmitoleate [extracellular] -> palmitoleate [cytoplasm]

2080. palmitoleate transport, cell envelope-cytoplasm (reversible)
   palmitoleate [cytoplasm] -> palmitoleate [cell envelope]

2081. palmitoleate transport, cell envelope-cytoplasm
   palmitoleate [cell envelope] -> palmitoleate [cytoplasm]

2082. episterol transport, ER membrane-lipid particle (reversible)
   episterol [lipid particle] -> episterol [endoplasmic reticulum membrane]

2083. episterol transport, ER membrane-lipid particle
   episterol [endoplasmic reticulum membrane] -> episterol [lipid particle]

2084. episterol transport, cytoplasm-ER membrane (reversible)
   episterol [endoplasmic reticulum membrane] -> episterol [cytoplasm]

2085. episterol transport, cytoplasm-ER membrane
   episterol [cytoplasm] -> episterol [endoplasmic reticulum membrane]

2086. episterol transport (reversible)
   episterol [cytoplasm] -> episterol [extracellular]
   Genes: PDR11 or AUS1

2087. episterol transport
   episterol [extracellular] -> episterol [cytoplasm]
   Genes: PDR11 or AUS1

2088. episteryl ester hydrolase (18:1), lipid particle, EC 3.1.1.13
   H2O + episteryl oleate -> H+ + oleate + episterol  (lipid particle)
   Genes: YEH1

2089. fecosteryl ester hydrolase (16:1), lipid particle, EC 3.1.1.13
   H2O + fecosteryl palmitoleate -> fecosterol + H+ + palmitoleate  (lipid particle)
   Genes: YEH1

2090. fecosterol transport, ER membrane-lipid particle (reversible)
   fecosterol [lipid particle] -> fecosterol [endoplasmic reticulum membrane]

2091. fecosterol transport, ER membrane-lipid particle
   fecosterol [endoplasmic reticulum membrane] -> fecosterol [lipid particle]

2092. fecosterol transport, cytoplasm-ER membrane (reversible)
   fecosterol [endoplasmic reticulum membrane] -> fecosterol [cytoplasm]

2093. fecosterol transport, cytoplasm-ER membrane
   fecosterol [cytoplasm] -> fecosterol [endoplasmic reticulum membrane]

2094. fecosterol transport (reversible)
   fecosterol [cytoplasm] -> fecosterol [extracellular]
   Genes: PDR11 or AUS1

2095. fecosterol transport
   fecosterol [extracellular] -> fecosterol [cytoplasm]
   Genes: PDR11 or AUS1

2096. fecosterol transport (reversible)
   fecosterol [cytoplasm] -> fecosterol [cell envelope]
   Genes: PDR11 or AUS1

2097. fecosterol transport
   fecosterol [cell envelope] -> fecosterol [cytoplasm]
   Genes: PDR11 or AUS1

2098. fecosteryl ester hydrolase (18:1), lipid particle, EC 3.1.1.13
   H2O + fecosteryl oleate -> fecosterol + H+ + oleate  (lipid particle)
   Genes: YEH1

2099. lanosteryl ester hydrolase (16:1), lipid particle, EC 3.1.1.13
   H2O + lanosteryl palmitoleate -> H+ + palmitoleate + lanosterol  (lipid particle)
   Genes: YEH1

2100. lanosterol transport, ER membrane-lipid particle (reversible)
   lanosterol [lipid particle] -> lanosterol [endoplasmic reticulum membrane]

2101. lanosterol transport, ER membrane-lipid particle
   lanosterol [endoplasmic reticulum membrane] -> lanosterol [lipid particle]

2102. lanosterol transport, cytoplasm-ER membrane (reversible)
   lanosterol [endoplasmic reticulum membrane] -> lanosterol [cytoplasm]

2103. lanosterol transport, cytoplasm-ER membrane
   lanosterol [cytoplasm] -> lanosterol [endoplasmic reticulum membrane]

2104. lanosterol transport (reversible)
   lanosterol [cytoplasm] -> lanosterol [extracellular]
   Genes: PDR11 or AUS1

2105. lanosterol transport
   lanosterol [extracellular] -> lanosterol [cytoplasm]
   Genes: PDR11 or AUS1

2106. lanosteryl ester hydrolase (18:1), lipid particle, EC 3.1.1.13
   H2O + lanosteryl oleate -> H+ + oleate + lanosterol  (lipid particle)
   Genes: YEH1

2107. zymosteryl ester hydrolase (16:1), lipid particle, EC 3.1.1.13
   H2O + zymosteryl palmitoleate -> H+ + zymosterol + palmitoleate  (lipid particle)
   Genes: YEH1

2108. zymosterol transport, ER membrane-lipid particle (reversible)
   zymosterol [lipid particle] -> zymosterol [endoplasmic reticulum membrane]

2109. zymosterol transport, ER membrane-lipid particle
   zymosterol [endoplasmic reticulum membrane] -> zymosterol [lipid particle]

2110. zymosterol transport, cytoplasm-ER membrane (reversible)
   zymosterol [endoplasmic reticulum membrane] -> zymosterol [cytoplasm]

2111. zymosterol transport, cytoplasm-ER membrane
   zymosterol [cytoplasm] -> zymosterol [endoplasmic reticulum membrane]

2112. zymosterol transport (reversible)
   zymosterol [cytoplasm] -> zymosterol [cell envelope]
   Genes: PDR11 or AUS1

2113. zymosterol transport
   zymosterol [cell envelope] -> zymosterol [cytoplasm]
   Genes: PDR11 or AUS1

2114. zymosterol transport (reversible)
   zymosterol [cell envelope] -> zymosterol [extracellular]
   Genes: PDR11 or AUS1

2115. zymosterol transport
   zymosterol [extracellular] -> zymosterol [cell envelope]
   Genes: PDR11 or AUS1

2116. zymosteryl ester hydrolase (18:1), lipid particle, EC 3.1.1.13
   H2O + zymosteryl oleate -> H+ + zymosterol + oleate  (lipid particle)
   Genes: YEH1

2117. zymosteryl ester hydrolase (16:1), cell envelope, EC 3.1.1.13
   H2O + zymosteryl palmitoleate -> H+ + zymosterol + palmitoleate  (cell envelope)
   Genes: YEH2

2118. zymosteryl ester hydrolase (18:1), cell envelope, EC 3.1.1.13
   H2O + zymosteryl oleate -> H+ + zymosterol + oleate  (cell envelope)
   Genes: YEH2

2119. (R)-mevalonate transport
   (R)-mevalonate [extracellular] -> (R)-mevalonate [cytoplasm]

2120. (R)-mevalonate transport (reversible)
   (R)-mevalonate [cytoplasm] -> (R)-mevalonate [extracellular]

2121. (R,R)-butanediol transport
   (R,R)-2,3-butanediol [cytoplasm] -> (R,R)-2,3-butanediol [extracellular]

2122. (R,R)-butanediol transport (reversible)
   (R,R)-2,3-butanediol [extracellular] -> (R,R)-2,3-butanediol [cytoplasm]

2123. 5-formyltetrahydrofolic acid transport
   5-formyltetrahydrofolic acid [extracellular] -> 5-formyltetrahydrofolic acid [cytoplasm]

2124. 5-formyltetrahydrofolic acid transport (reversible)
   5-formyltetrahydrofolic acid [cytoplasm] -> 5-formyltetrahydrofolic acid [extracellular]

2125. CTP transport
   CMP [mitochondrion] + CTP [cytoplasm] + H+ [cytoplasm] -> CMP [cytoplasm] + CTP [mitochondrion] + H+ [mitochondrion]
   Genes: RIM2

2126. CTP transport, mitochondrion-mitochondrial membrane
   CTP [mitochondrion] -> CTP [mitochondrial membrane]
   Genes: RIM2

2127. CTP transport, mitochondrion-mitochondrial membrane (reversible)
   CTP [mitochondrial membrane] -> CTP [mitochondrion]
   Genes: RIM2

2128. CTP/CMP antiport
   CMP [mitochondrion] + CTP [cytoplasm] + 2 H+ [cytoplasm] -> CMP [cytoplasm] + CTP [mitochondrion] + 2 H+ [mitochondrion]
   Genes: RIM2

2129. ergosterol transport
   ergosterol [extracellular] -> ergosterol [cytoplasm]
   Genes: PDR11 or AUS1

2130. ergosterol transport
   ergosterol [cytoplasm] -> ergosterol [lipid particle]

2131. ergosterol transport (reversible)
   ergosterol [lipid particle] -> ergosterol [cytoplasm]

2132. ergosterol transport
   ergosterol [cytoplasm] -> ergosterol [cell envelope]
   Genes: PDR11 or AUS1

2133. ergosterol transport
   ergosterol [cell envelope] -> ergosterol [cytoplasm]
   Genes: PDR11 or AUS1

2134. ergosterol transport, cytoplasm-ER membrane
   ergosterol [cytoplasm] -> ergosterol [endoplasmic reticulum membrane]

2135. ergosterol transport, cytoplasm-ER membrane (reversible)
   ergosterol [endoplasmic reticulum membrane] -> ergosterol [cytoplasm]

2136. ergosterol transport (reversible)
   ergosterol [cytoplasm] -> ergosterol [extracellular]
   Genes: PDR11 or AUS1

2137. ergosterol transport (reversible)
   ergosterol [cytoplasm] -> ergosterol [endoplasmic reticulum]

2138. ergosterol transport
   ergosterol [endoplasmic reticulum] -> ergosterol [cytoplasm]

2139. ergosterol transport, ER-ER membrane
   ergosterol [endoplasmic reticulum] -> ergosterol [endoplasmic reticulum membrane]

2140. ergosterol transport, ER-ER membrane (reversible)
   ergosterol [endoplasmic reticulum membrane] -> ergosterol [endoplasmic reticulum]

2141. ethanolamine transport
   ethanolamine [extracellular] -> ethanolamine [cytoplasm]
   Genes: HNM1